misc > other Ferredoxins and Rieske domain;PS > lightreaction > photosystem II > biogenesis
Chlamydomonas reinhardtii, MapMan bin assignment (MapMan 3, JGI v5.5)

Parent bin: misc > other Ferredoxins and Rieske domain;PS > lightreaction > photosystem II

Genes assigned to this bin (1):
- CHLRE_09g411200v5 (uncharacterized protein)
